LPS lipid A biosynthesis in Hymenobacter psychrotolerans DSM 18569

Class: Bacterial outer membrane biogenesis. Proteins placed by automatic annotation (unreviewed entries).

Member: UDP-3-O-(3-hydroxymyristoyl)glucosamine N-acyltransferase (EC 2.3.1.191). Genes: lpxD (SAMN02746009_01577, A0A1M6VDM2)
  a UDP-3-O-[(3R)-3-hydroxyacyl]-alpha-D-glucosamine + a (3R)-hydroxyacyl-[ACP] = a UDP-2-N,3-O-bis[(3R)-3-hydroxyacyl]-alpha-D-glucosamine + holo-[ACP] + H(+) [RHEA:53836]
